Peroxisome - Desulfoluna limicola
KEGG pathway dek04146
Organism: Desulfoluna limicola (Prokaryotes > Bacteria > Thermodesulfobacteriota > Desulfoluna)
Genes are placed on KEGG's reference pathway by orthology. The organism may not use every step.
Class: Cellular Processes > Transport and catabolism

[Genes]
DSLASN_00120: hypothetical protein [K01897; EC 6.2.1.3]
fadD (DSLASN_18890): long-chain-fatty-acid--CoA ligase [K01897; EC 6.2.1.3]
lcfA (DSLASN_18900): long-chain-fatty-acid--CoA ligase [K01897; EC 6.2.1.3]
DSLASN_26500: long-chain-fatty-acid--CoA ligase [K01897; EC 6.2.1.3]
DSLASN_32860: long-chain-fatty-acid--CoA ligase [K01897; EC 6.2.1.3]
DSLASN_43120: long-chain-fatty-acid--CoA ligase [K01897; EC 6.2.1.3]
DSLASN_19390: oxidoreductase [K00803; EC 2.5.1.26]
DSLASN_14690: hypothetical protein [K00869; EC 2.7.1.36]
icd (DSLASN_06250): isocitrate dehydrogenase [K00031; EC 1.1.1.42]
DSLASN_28810: superoxide dismutase [K04564; EC 1.15.1.1]
